A KEGG organism pathway
Organism: Halorhabdus sp. BNX81 (Prokaryotes > Archaea > Methanobacteriota > Halorhabdus)
Projected from a reference pathway through KEGG orthologs, so not all of it need apply to this organism.

Reactions
- Acetyl-CoA => Acetoacetyl-CoA. 2 Acetyl-CoA <=> CoA + Acetoacetyl-CoA (R00238, EC 2.3.1.9). Catalysed by acetyl-CoA C-acetyltransferase: atoB (HBNXHr_0987).
- (R)-3-Hydroxybutanoyl-CoA => Crotonoyl-CoA. (R)-3-Hydroxybutanoyl-CoA <=> Crotonoyl-CoA + H2O (R03027, EC 4.2.1.55). Catalysed by 3-hydroxybutyryl-CoA dehydratase: maoC2 (HBNXHr_2415).
- 2-Phosphoglycolate => Glycolate. 2-Phosphoglycolate + H2O <=> Glycolate + Orthophosphate (R01334, EC 3.1.3.18). Catalysed by phosphoglycolate phosphatase: gph3 (HBNXHr_1504); phosphoglycolate phosphatase: pgp (HBNXHr_0435).
- Glycine => L-Serine. 5,10-Methylenetetrahydrofolate + Glycine + H2O <=> Tetrahydrofolate + L-Serine (R00945, EC 2.1.2.1). Catalysed by glycine hydroxymethyltransferase: glyA (HBNXHr_1620), glyA2 (HBNXHr_2328).
- Glycine => Ammonia. Glycine + Tetrahydrofolate + NAD+ <=> 5,10-Methylenetetrahydrofolate + Ammonia + CO2 + NADH + H+ (R01221, EC 1.4.1.27). Catalysed by dihydrolipoyl dehydrogenase: lpd2 (HBNXHr_2683).
- Acetyl-CoA + Oxaloacetate <=> Citrate. Citrate + CoA <=> Acetyl-CoA + H2O + Oxaloacetate (R00351, EC 2.3.3.1, 2.3.3.5). Catalysed by citrate synthase: gltA2 (HBNXHr_2007); 2-methylcitrate synthase: gltA (HBNXHr_0102).
- Citrate <=> cis-Aconitate. Citrate <=> cis-Aconitate + H2O (R01325, EC 4.2.1.3). Catalysed by aconitate hydratase: acnA (HBNXHr_2687).
- cis-Aconitate <=> Isocitrate. Isocitrate <=> cis-Aconitate + H2O (R01900, EC 4.2.1.3). Catalysed by aconitate hydratase: acnA.
- L-Glutamate => L-Glutamine. ATP + L-Glutamate + Ammonia <=> ADP + Orthophosphate + L-Glutamine (R00253, EC 6.3.1.2). Catalysed by glutamine synthetase: glnA (HBNXHr_0087).
- L-Glutamine + 2-Oxoglutarate => L-Glutamate. 2 L-Glutamate + 2 Oxidized ferredoxin <=> L-Glutamine + 2-Oxoglutarate + 2 Reduced ferredoxin + 2 H+ (R00021, EC 1.4.7.1). Catalysed by glutamate synthase (ferredoxin): gltB (HBNXHr_1971).
- D-Glycerate => 2-Phospho-D-glycerate. D-Glycerate + ATP <=> 2-Phospho-D-glycerate + ADP (R08572, EC 2.7.1.165). Catalysed by glycerate 2-kinase: gckA2 (HBNXHr_2095).
- Acetate => Acetyl-CoA. ATP + Acetate + CoA <=> AMP + Diphosphate + Acetyl-CoA (R00235, EC 6.2.1.1). Catalysed by acetyl-CoA synthetase: acs (HBNXHr_1715).
- 4-Hydroxy-2-oxoglutarate <=> Pyruvate + Glyoxylate (R00470, EC 4.1.3.42). Catalysed by 2-dehydro-3-deoxyphosphogluconate aldolase / (4S)-4-hydroxy-2-oxoglutarate aldolase: eda (HBNXHr_0282).
- N-Formylderivatives => Formate. 10-Formyltetrahydrofolate + H2O <=> Formate + Tetrahydrofolate (R00944, EC 3.5.1.10). Catalysed by formyltetrahydrofolate deformylase: purU (HBNXHr_2354).

Compounds on the reference map, across all species
Oxygen; CO2; Ammonia; Pyruvate; Acetyl-CoA; L-Glutamate; 2-Oxoglutarate; Hydrogen peroxide; Acetate; Oxaloacetate; Glycine; Succinate; Glyoxylate; L-Aspartate; Formate; L-Glutamine; L-Serine; Succinyl-CoA; Propanoyl-CoA; Glycerone phosphate; Butanoyl-CoA; (S)-Malate; Citrate; Glycolate; Hydroxypyruvate; 3-Phospho-D-glycerate; Oxalate; D-Glycerate; Glycolaldehyde; Isocitrate; Oxalyl-CoA; Acetoacetyl-CoA; cis-Aconitate; meso-Tartaric acid; 2-Phospho-D-glycerate; (S)-Methylmalonyl-CoA; Formyl-CoA; Crotonoyl-CoA; Pentanoyl-CoA; (R,R)-Tartaric acid; Dihydroxyfumarate; 2-Phosphoglycolate; 4-Hydroxy-2-oxoglutarate; 2-Hydroxy-3-oxopropanoate; D-Ribulose 1,5-bisphosphate; (R)-Methylmalonyl-CoA; Ethylene glycol; Mesaconate; 3-Ethylmalate; 3-Oxalomalate; 3-Propylmalate; Formyl phosphate; 2-Hydroxy-3-oxoadipate; 2-Hydroxy-3-oxosuccinate; trans-2,3-Epoxysuccinate; (R)-3-Hydroxybutanoyl-CoA; L-threo-3-Methylaspartate; L-Malyl-CoA; Iminoaspartate; L-erythro-3-Methylmalyl-CoA; 2-Methylfumaryl-CoA; N-Formylderivatives; (2S)-Ethylmalonyl-CoA; (2S)-Methylsuccinyl-CoA; D-erythro-3-Hydroxyaspartate; (2R)-Ethylmalonyl-CoA; D-Ribulose 1-phosphate

The pathway described above: Glyoxylate and dicarboxylate metabolism - Halorhabdus sp. BNX81
KEGG pathway habn00630
Class: Metabolism > Carbohydrate metabolism

Related pathways
- Glycolysis / Gluconeogenesis; Citrate cycle (TCA cycle); Pentose phosphate pathway; Ascorbate and aldarate metabolism; Fatty acid degradation; Purine metabolism; Alanine, aspartate and glutamate metabolism; Glycine, serine and threonine metabolism; Cysteine and methionine metabolism; Pyruvate metabolism; Carbon fixation by Calvin cycle; Vitamin B6 metabolism; Nitrogen metabolism
